A KEGG organism pathway
Organism: Acaryochloris marina (Prokaryotes > Bacteria > Cyanobacteriota > Acaryochloris)
Derived from the reference map by orthology, which does not show that the pathway is active here.

Reactions
L-Methionine => S-Adenosyl-L-methionine. Orthophosphate + Diphosphate + S-Adenosyl-L-methionine <=> ATP + L-Methionine + H2O (R00177, EC 2.5.1.6). Catalysed by S-adenosylmethionine synthetase: metK (AM1_5701).
cis-beta-D-Glucosyl-2-hydroxycinnamate => cis-2-Hydroxycinnamate. cis-beta-D-Glucosyl-2-hydroxycinnamate + H2O <=> cis-2-Hydroxycinnamate + D-Glucose (R04998, EC 3.2.1.21). Catalysed by beta-glucosidase: AM1_3082; beta-glucosidase: AM1_2790.

This pathway is Biosynthesis of various plant secondary metabolites - Acaryochloris marina.
KEGG pathway amr00999
Class: Metabolism > Biosynthesis of other secondary metabolites
